# Glycolysis / Gluconeogenesis - Arcobacter ellisii
KEGG pathway aell00010
Organism: Arcobacter ellisii (Prokaryotes > Bacteria > Campylobacterota > Arcobacter)
The steps and any description are KEGG's general ones. This genome's genes are matched to them by orthology.
Class: Metabolism > Carbohydrate metabolism

Gluconeogenesis, oxaloacetate => fructose-6P (module M00003, complete in this genome)
Step 1: Oxaloacetate => Phosphoenolpyruvate. ATP + Oxaloacetate <=> ADP + Phosphoenolpyruvate + CO2 (R00341, EC 4.1.1.49). Catalysed by phosphoenolpyruvate carboxykinase (ATP): pckA (AELL_1496).
Step 2: Phosphoenolpyruvate <=> 2-Phospho-D-glycerate. 2-Phospho-D-glycerate <=> Phosphoenolpyruvate + H2O (R00658, EC 4.2.1.11). Catalysed by enolase 1/2/3: eno (AELL_2689).
Step 3: 2-Phospho-D-glycerate <=> 3-Phospho-D-glycerate (R01518, EC 5.4.2.12). Catalysed by 2,3-bisphosphoglycerate-independent phosphoglycerate mutase: pgm (AELL_2474).
Step 4: 3-Phospho-D-glycerate <=> 3-Phospho-D-glyceroyl phosphate. ATP + 3-Phospho-D-glycerate <=> ADP + 3-Phospho-D-glyceroyl phosphate (R01512, EC 2.7.2.3). Catalysed by phosphoglycerate kinase: pgk (AELL_2598).
Step 5: 3-Phospho-D-glyceroyl phosphate <=> D-Glyceraldehyde 3-phosphate. D-Glyceraldehyde 3-phosphate + Orthophosphate + NAD+ <=> 3-Phospho-D-glyceroyl phosphate + NADH + H+ (R01061, EC 1.2.1.12). Catalysed by glyceraldehyde 3-phosphate dehydrogenase (phosphorylating): AELL_0157, gapA (AELL_2599).
Step 6: D-Glyceraldehyde 3-phosphate <=> Glycerone phosphate (R01015, EC 5.3.1.1). Catalysed by triosephosphate isomerase (TIM): tpiA (AELL_2597).
Step 7: Glycerone phosphate + D-Glyceraldehyde 3-phosphate <=> D-Fructose 1,6-bisphosphate. D-Fructose 1,6-bisphosphate <=> Glycerone phosphate + D-Glyceraldehyde 3-phosphate (R01068, EC 4.1.2.13). Catalysed by fructose-bisphosphate aldolase, class II: fbaA (AELL_0510).
Step 8: D-Fructose 1,6-bisphosphate => D-Fructose 6-phosphate. D-Fructose 1,6-bisphosphate + H2O <=> D-Fructose 6-phosphate + Orthophosphate (R00762, EC 3.1.3.11). Catalysed by fructose-1,6-bisphosphatase I: fbp (AELL_1488).

Glycolysis (Embden-Meyerhof pathway), glucose => pyruvate (module M00001, partly present)
Step 1: alpha-D-Glucose => alpha-D-Glucose 6-phosphate. Reaction R01786 or R02189 or R09085. No gene is listed for this step.
Step 2: alpha-D-Glucose 6-phosphate <=> D-Fructose 6-phosphate (R13199, EC 5.3.1.9). Catalysed by glucose-6-phosphate isomerase: pgi (AELL_0973).
Step 3: D-Fructose 6-phosphate => D-Fructose 1,6-bisphosphate. Reaction R00756 or R05805. No gene is listed for this step.
Step 4: D-Fructose 1,6-bisphosphate <=> Glycerone phosphate + D-Glyceraldehyde 3-phosphate. Reaction R01068 (fbaA), as in step 7 of module M00003.
Step 5: Glycerone phosphate <=> D-Glyceraldehyde 3-phosphate. Reaction R01015 (tpiA), as in step 6 of module M00003.
Step 6: D-Glyceraldehyde 3-phosphate <=> 3-Phospho-D-glyceroyl phosphate. Reaction R01061 (AELL_0157, gapA), as in step 5 of module M00003.
Step 7: 3-Phospho-D-glyceroyl phosphate <=> 3-Phospho-D-glycerate. Reaction R01512 (pgk), as in step 4 of module M00003.
Step 8: 3-Phospho-D-glycerate <=> 2-Phospho-D-glycerate. Reaction R01518 (pgm), as in step 3 of module M00003.
Step 9: 2-Phospho-D-glycerate <=> Phosphoenolpyruvate. Reaction R00658 (eno), as in step 2 of module M00003.
Step 10: Phosphoenolpyruvate => Pyruvate. ATP + Pyruvate <=> ADP + Phosphoenolpyruvate (R00200, EC 2.7.1.40). Catalysed by pyruvate kinase: pykF (AELL_0406).

Further reactions
* Pyruvate <=> Acetyl-CoA. 2 Reduced ferredoxin + Acetyl-CoA + CO2 + 2 H+ <=> 2 Oxidized ferredoxin + Pyruvate + CoA (R01196, EC 1.2.7.11). Catalysed by 2-oxoglutarate/2-oxoacid ferredoxin oxidoreductase subunit alpha: oorA (AELL_1002); 2-oxoglutarate/2-oxoacid ferredoxin oxidoreductase subunit beta: oorB (AELL_1001).
* alpha-D-Glucose 6-phosphate <=> beta-D-Glucose 6-phosphate (R02739, EC 5.3.1.9). Catalysed by glucose-6-phosphate isomerase: pgi.
* alpha-D-Glucose 6-phosphate <=> beta-D-Fructose 6-phosphate (R02740, EC 5.3.1.9). Catalysed by glucose-6-phosphate isomerase: pgi.
* Acetate => Acetyl-CoA. ATP + Acetate + CoA <=> AMP + Diphosphate + Acetyl-CoA (R00235, EC 6.2.1.1). Catalysed by acetyl-CoA synthetase: AELL_2337.
* Acetaldehyde <=> Acetate. Acetaldehyde + NADP+ + H2O <=> Acetate + NADPH + H+ (R00711, EC 1.2.1.-). Catalysed by aldehyde dehydrogenase: aldB (AELL_0513).
* D-Glucose 1-phosphate <=> alpha-D-Glucose 6-phosphate (R00959, EC 5.4.2.2). Catalysed by phosphomannomutase / phosphoglucomutase: AELL_0975, AELL_2156.

Modules complete in this genome
* Glycolysis, core module involving three-carbon compounds (M00002)
* Gluconeogenesis, oxaloacetate => fructose-6P (M00003)
* Pyruvate oxidation, pyruvate => acetyl-CoA (M00307)
